Organism: Marisediminitalea alba. Proteins placed by automatic annotation (unreviewed entries).

Member: gamma-glutamyltransferase (EC 2.3.2.2); glutathione gamma-glutamate hydrolase (EC 3.4.19.13). Genes: ggt (C6Y40_20415, A0A2S9V628), ggt (C6Y40_02585, A0A2S9VFV0)
  an N-terminal (5-L-glutamyl)-[peptide] + an alpha-amino acid = 5-L-glutamyl amino acid + an N-terminal L-alpha-aminoacyl-[peptide] [RHEA:23904]
  an S-substituted glutathione + H2O = an S-substituted L-cysteinylglycine + L-glutamate [RHEA:59468]
  glutathione + H2O = L-cysteinylglycine + L-glutamate [RHEA:28807]
Member: glutathione gamma-glutamate hydrolase (EC 3.4.19.13); gamma-glutamyltransferase (EC 2.3.2.2). Genes: ggt (C6Y40_19905, A0A2S9V5P0)
  glutathione + H2O = L-cysteinylglycine + L-glutamate [RHEA:28807]
  an S-substituted glutathione + H2O = an S-substituted L-cysteinylglycine + L-glutamate [RHEA:59468]
  an N-terminal (5-L-glutamyl)-[peptide] + an alpha-amino acid = 5-L-glutamyl amino acid + an N-terminal L-alpha-aminoacyl-[peptide] [RHEA:23904]

Pathway: glutathione metabolism (sulfur metabolism) in Marisediminitalea alba.
